Isoleucine, leucine, valine biosynthesis in Gracilinema caldarium DSM 7334

Genome GCF_000219725.1 (Spirochaetota); 9 of 11 orthologous groups present.

- IlvB, Acetolactate synthase large subunit (COG0028; EC 2.2.1.6): SPICA_RS06775 (WP_013968788.1, 366 aa), SPICA_RS13535 (WP_013970046.1, 583 aa), SPICA_RS13630 (WP_013970065.1, 578 aa)
  2 pyruvate + H(+) = (2S)-2-acetolactate + CO2
- IlvH, Acetolactate synthase small subunit (COG0440; EC 2.2.1.6): SPICA_RS13565 (WP_013970052.1, 166 aa), SPICA_RS13635 (WP_013970066.1, 166 aa)
  2 pyruvate + H(+) = (2S)-2-acetolactate + CO2
- IlvC, Ketol-acid reductoisomerase (COG0059; EC 1.1.1.86): SPICA_RS13560 (WP_013970051.1, 333 aa)
  (1) (2R)-2,3-dihydroxy-3-methylbutanoate + NADP(+) = (2S)-2-acetolactate + NADPH + H(+). (2) (2R,3R)-2,3-dihydroxy-3-methylpentanoate + NADP(+) = (S)-2-ethyl-2-hydroxy-3-oxobutanoate + NADPH + H(+)
- IlvD, Dihydroxyacid dehydratase (COG0129; EC 4.2.1.9): SPICA_RS13540 (WP_013970047.1, 556 aa), SPICA_RS13615 (WP_013970062.1, 626 aa)
  (2R)-2,3-dihydroxy-3-methylbutanoate = 3-methyl-2-oxobutanoate + H2O
- LeuA, Isopropylmalate synthase (COG0119; EC 2.3.3.13): SPICA_RS13550 (WP_041396783.1, 549 aa)
  3-methyl-2-oxobutanoate + acetyl-CoA + H2O = (2S)-2-isopropylmalate + CoA + H(+)
- LeuC, 3-isopropylmalate dehydratase large subunit (COG0065; EC 4.2.1.33): SPICA_RS04760 (WP_013968400.1, 436 aa), SPICA_RS13620 (WP_013970063.1, 466 aa)
  (2R,3S)-3-isopropylmalate = (2S)-2-isopropylmalate
- LeuD, 3-isopropylmalate dehydratase small subunit (COG0066; EC 4.2.1.33): SPICA_RS04765 (WP_013968401.1, 175 aa), SPICA_RS13625 (WP_013970064.1, 222 aa)
  (2R,3S)-3-isopropylmalate = (2S)-2-isopropylmalate
- IlvE, Branched-chain amino acid aminotransferase (COG0115; EC 2.6.1.42): SPICA_RS06160 (WP_013968666.1, 299 aa), SPICA_RS12140 (WP_013969783.1, 360 aa)
  L-leucine + 2-oxoglutarate = 4-methyl-2-oxopentanoate + L-glutamate
- AspB, Alanine aminotransferase (COG0436; EC 2.6.1.2): SPICA_RS04825 (WP_013968413.1, 407 aa), SPICA_RS06195 (WP_013968673.1, 405 aa), SPICA_RS06720 (WP_013968778.1, 405 aa), SPICA_RS09990 (WP_013969385.1, 447 aa), SPICA_RS12095 (WP_013969774.1, 433 aa)
  L-alanine + 2-oxoglutarate = pyruvate + L-glutamate
Not found in this genome: IlvA (COG1171), TyrB (COG1448)
